MapMan bin: RNA processing > RNA surveillance > exosome complex > EXO9 core complex > component RRP45
Species: Vanilla planifolia
Database: MapMan bin assignment (PLAZA 5.0)
Identifier: 16.4.1.1.5
Parent bin: RNA processing > RNA surveillance > exosome complex > EXO9 core complex

Genes assigned to this bin (1):
- HPP92_016108
